Organism: Arabidopsis thaliana
Source: MapMan bin assignment (PLAZA 5.0)

Genes assigned to this bin (2):
- AT1G32583 (tapetum determinant protein)
- TPD1 (tapetum determinant 1)

MapMan bin: Phytohormone action > signalling peptides > NCRP (non-cysteine-rich-peptide) category > TDL-peptide activity > TDL-precursor polypeptide
Identifier: 11.10.1.7.1
Parent bin: Phytohormone action > signalling peptides > NCRP (non-cysteine-rich-peptide) category > TDL-peptide activity
